L-kynurenine degradation in Pseudovirgaria hyperparasitica

Class: Amino-acid degradation. Proteins placed by automatic annotation (unreviewed entries).

Sub-pathway: L-alanine and anthranilate from L-kynurenine
Step 1 of 1: kynureninase (EC 3.7.1.3). Genes: BNA5 (EJ05DRAFT_474891, A0A6A6WB94), BNA5 (EJ05DRAFT_473520, A0A6A6WEI2)
  L-kynurenine + H2O = anthranilate + L-alanine + H(+) [RHEA:16813]
  3-hydroxy-L-kynurenine + H2O = 3-hydroxyanthranilate + L-alanine + H(+) [RHEA:25143]
